Purine nucleoside salvage in Streptomyces collinus Tu 365

Class: Purine metabolism. Proteins placed by automatic annotation (unreviewed entries).

Member: purine-nucleoside phosphorylase (EC 2.4.2.1). Genes: B446_16530 (S5VHV5)
  a purine D-ribonucleoside + phosphate = a purine nucleobase + alpha-D-ribose 1-phosphate [RHEA:19805]
Member: purine-nucleoside phosphorylase (EC 2.4.2.1). Genes: B446_23065 (S5VUK8)
  a purine 2'-deoxy-D-ribonucleoside + phosphate = a purine nucleobase + 2-deoxy-alpha-D-ribose 1-phosphate [RHEA:36431]
